# Glucosinolate biosynthesis - Mangifera indica (mango)
KEGG pathway minc00966
Organism: Mangifera indica (mango) (Eukaryotes > Plants > Eudicots > Sumac family)
Genes are placed on KEGG's reference pathway by orthology. The organism may not use every step.
Class: Metabolism > Biosynthesis of other secondary metabolites

Glucosinolates are biologically active secondary metabolites found in Brassicaceae (mustard family) and related families.These compounds are genetically variable within plant species and used as natural pesticides, such as against insect herbivores. All glucosinolates share a common structure consisting of a beta-thioglucose moiety, a sulfonated oxime moiety, and a variable aglycone side chain derived from an alpha-amino acid. Genes encoding glucosinolate biosynthetic enzymes have been identified in Arabidopsis thaliana by genetic polymorphisms and loss-of-function mutations. This map shows examples of side chain elongation in methionine-derived glucosinolates and the core pathway for biosynthesis of glucosinolates from amino acids.

Reactions:
L-Leucine <=> 4-Methyl-2-oxopentanoate. L-Leucine + 2-Oxoglutarate <=> 4-Methyl-2-oxopentanoate + L-Glutamate (R01090, EC 2.6.1.42). Catalysed by branched-chain amino acid aminotransferase: 123199604, 123202748, 123206193, 123213171, 123228857, 123228908, 123229222.
L-Valine <=> 3-Methyl-2-oxobutanoic acid. L-Valine + 2-Oxoglutarate <=> 3-Methyl-2-oxobutanoic acid + L-Glutamate (R01214, EC 2.6.1.42). Catalysed by branched-chain amino acid aminotransferase: 123199604, 123202748, 123206193, 123213171, 123228857, 123228908, 123229222.
L-Isoleucine <=> (S)-3-Methyl-2-oxopentanoic acid. L-Isoleucine + 2-Oxoglutarate <=> (S)-3-Methyl-2-oxopentanoic acid + L-Glutamate (R02199, EC 2.6.1.42). Catalysed by branched-chain amino acid aminotransferase: 123199604, 123202748, 123206193, 123213171, 123228857, 123228908, 123229222.
Indolylmethylthiohydroximate => Indolylmethyl-desulfoglucosinolate. Indolylmethylthiohydroximate + UDP-glucose <=> Indolylmethyl-desulfoglucosinolate + UDP (R08164, EC 2.4.1.195). Catalysed by N-hydroxythioamide S-beta-glucosyltransferase: 123207796, 123207798, 123211429, 123211431, 123215759.
2-(2'-Methylthio)ethylmalic acid <=> 3-(2'-Methylthio)ethylmalic acid (R08620, EC 4.2.1.170). Catalysed by 3-isopropylmalate/(R)-2-methylmalate dehydratase large subunit: 123193575, 123220208.
2-Oxo-5-methylthiopentanoic acid <=> Homomethionine. 2-Oxo-5-methylthiopentanoic acid + L-Amino acid <=> Homomethionine + 2-Oxo acid (R08622, EC 2.6.1.-). Catalysed by branched-chain amino acid aminotransferase: 123199604, 123202748, 123206193, 123213171, 123228857, 123228908, 123229222.
4-Methylthiobutylthiohydroximate => 3-Methylthiopropyl-desulfoglucosinolate. 4-Methylthiobutylthiohydroximate + UDP-glucose <=> 3-Methylthiopropyl-desulfoglucosinolate + UDP (R08668, EC 2.4.1.195). Catalysed by N-hydroxythioamide S-beta-glucosyltransferase: 123207796, 123207798, 123211429, 123211431, 123215759.
2-(3'-Methylthio)propylmalic acid <=> 3-(3'-Methylthio)propylmalic acid (R08624, EC 4.2.1.170). Catalysed by 3-isopropylmalate/(R)-2-methylmalate dehydratase large subunit: 123193575, 123220208.
2-Oxo-6-methylthiohexanoic acid <=> Dihomomethionine. 2-Oxo-6-methylthiohexanoic acid + L-Amino acid <=> Dihomomethionine + 2-Oxo acid (R08626, EC 2.6.1.-). Catalysed by branched-chain amino acid aminotransferase: 123199604, 123202748, 123206193, 123213171, 123228857, 123228908, 123229222.
2-(4'-Methylthio)butylmalic acid <=> 3-(4'-Methylthio)butylmalic acid (R08628, EC 4.2.1.170). Catalysed by 3-isopropylmalate/(R)-2-methylmalate dehydratase large subunit: 123193575, 123220208.
2-(5'-Methylthio)pentylmalic acid <=> 3-(5'-Methylthio)pentylmalic acid (R08634, EC 4.2.1.170). Catalysed by 3-isopropylmalate/(R)-2-methylmalate dehydratase large subunit: 123193575, 123220208.
2-(6'-Methylthio)hexylmalic acid <=> 3-(6'-Methylthio)hexylmalic acid (R08641, EC 4.2.1.170). Catalysed by 3-isopropylmalate/(R)-2-methylmalate dehydratase large subunit: 123193575, 123220208.
2-(7'-Methylthio)heptylmalic acid <=> 3-(7'-Methylthio)heptylmalic acid (R08645, EC 4.2.1.170). Catalysed by 3-isopropylmalate/(R)-2-methylmalate dehydratase large subunit: 123193575, 123220208.
Phenylacetothiohydroximate => Benzyl-desulfoglucosinolate. UDP-glucose + Phenylacetothiohydroximate <=> UDP + Desulfoglucotropeolin (R03213, EC 2.4.1.195). Catalysed by N-hydroxythioamide S-beta-glucosyltransferase: 123207796, 123207798, 123211429, 123211431, 123215759.
Links S-Glutathione-thiohydroximate and S-Cysteinylglycine-thiohydroximate. S-Glutathione-thiohydroximate + H2O <=> S-Cysteinylglycine-thiohydroximate + L-Glutamate (R13769, EC 3.4.19.16). Catalysed by glucosinolate gamma-glutamyl hydrolase: 123194511, 123195200, 123199885, 123201146, 123201149, 123213117.
